Glycerophospholipid metabolism - Hartmannibacter diazotrophicus
KEGG pathway hdi00564
Organism: Hartmannibacter diazotrophicus (Prokaryotes > Bacteria > Alphaproteobacteria > Hartmannibacter)
Projected from a reference pathway through KEGG orthologs, so not all of it need apply to this organism.
Class: Metabolism > Lipid metabolism

[Phosphatidylcholine (PC) biosynthesis, PE => PC (module M00091, complete in this genome)]
Step 1: Phosphatidylethanolamine => Phosphatidyl-N-methylethanolamine. S-Adenosyl-L-methionine + Phosphatidylethanolamine <=> S-Adenosyl-L-homocysteine + Phosphatidyl-N-methylethanolamine (R02056, EC 2.1.1.17). Catalysed by phosphatidylethanolamine/phosphatidyl-N-methylethanolamine N-methyltransferase: HDIA_1709, ubiE_1 (HDIA_4168), HDIA_4815.
Step 2: Phosphatidyl-N-methylethanolamine => Phosphatidyl-N-dimethylethanolamine. S-Adenosyl-L-methionine + Phosphatidyl-N-methylethanolamine <=> S-Adenosyl-L-homocysteine + Phosphatidyl-N-dimethylethanolamine (R03424, EC 2.1.1.71). Catalysed by phosphatidylethanolamine/phosphatidyl-N-methylethanolamine N-methyltransferase: HDIA_1709, ubiE_1, HDIA_4815.
Step 3: Phosphatidyl-N-dimethylethanolamine => Phosphatidylcholine. S-Adenosyl-L-methionine + Phosphatidyl-N-dimethylethanolamine <=> S-Adenosyl-L-homocysteine + Phosphatidylcholine (R01320, EC 2.1.1.71). Catalysed by phosphatidylethanolamine/phosphatidyl-N-methylethanolamine N-methyltransferase: HDIA_1709, ubiE_1, HDIA_4815.

[Phosphatidylethanolamine (PE) biosynthesis, PA => PS => PE (module M00093, complete in this genome)]
Step 1: Phosphatidate => CDP-diacylglycerol. CTP + Phosphatidate <=> Diphosphate + CDP-diacylglycerol (R01799, EC 2.7.7.41). Catalysed by phosphatidate cytidylyltransferase: cdsA_1 (HDIA_1399), cdsA_2 (HDIA_3452).
Step 2: CDP-diacylglycerol => Phosphatidylserine. CDP-diacylglycerol + L-Serine <=> CMP + Phosphatidylserine (R01800, EC 2.7.8.8). Catalysed by CDP-diacylglycerol---serine O-phosphatidyltransferase: HDIA_2376.
Step 3: Phosphatidylserine => Phosphatidylethanolamine. Phosphatidylserine <=> Phosphatidylethanolamine + CO2 (R02055, EC 4.1.1.65). Catalysed by phosphatidylserine decarboxylase: HDIA_2375.

[Further reactions]
- Phosphatidylcholine => Phosphatidate. Phosphatidylcholine + H2O <=> Phosphatidate + Choline (R01310, EC 3.1.4.4). Catalysed by phospholipase D1/2: cls (HDIA_2150).
- 1,2-Diacyl-sn-glycerol => Phosphatidate. ATP + 1,2-Diacyl-sn-glycerol <=> ADP + Phosphatidate (R02240, EC 2.7.1.107). Catalysed by diacylglycerol kinase (ATP): dagK_1 (HDIA_1259).
- sn-Glycerol 3-phosphate <=> Glycerone phosphate. sn-Glycerol 3-phosphate + NAD+ <=> Glycerone phosphate + NADH + H+ (R00842, EC 1.1.1.94). Catalysed by glycerol-3-phosphate dehydrogenase (NAD(P)+): gpsA (HDIA_0333).
- 1-Acyl-sn-glycerol 3-phosphate => Phosphatidate. Phosphatidate + CoA <=> 1-Acyl-sn-glycerol 3-phosphate + Acyl-CoA (R02241, EC 2.3.1.51). Catalysed by 1-acyl-sn-glycerol-3-phosphate acyltransferase: plsC_2 (HDIA_4352).
- sn-Glycerol 3-phosphate <=> Glycerone phosphate. sn-Glycerol 3-phosphate + NADP+ <=> Glycerone phosphate + NADPH + H+ (R00844, EC 1.1.1.94). Catalysed by glycerol-3-phosphate dehydrogenase (NAD(P)+): gpsA.
- sn-Glycerol 3-phosphate <=> Glycerone phosphate. sn-Glycerol 3-phosphate + FAD <=> Glycerone phosphate + FADH2 (R00848, EC 1.1.5.3). Catalysed by glycerol-3-phosphate dehydrogenase: glpD (HDIA_3822), glpA (HDIA_4034).
- sn-Glycerol 3-phosphate => 1-Acyl-sn-glycerol 3-phosphate. Acyl phosphate + sn-Glycerol 3-phosphate <=> 1-Acyl-sn-glycerol 3-phosphate + Orthophosphate (R12241, EC 2.3.1.275). Catalysed by acyl phosphate:glycerol-3-phosphate acyltransferase: plsY (HDIA_2923).
- Phosphatidylethanolamine => Phosphatidate. Phosphatidylethanolamine + H2O <=> Ethanolamine + Phosphatidate (R02051, EC 3.1.4.4). Catalysed by phospholipase D1/2: cls.
- Ethanolamine <=> Acetaldehyde. Ethanolamine <=> Acetaldehyde + Ammonia (R00749, EC 4.3.1.7). Catalysed by ethanolamine ammonia-lyase large subunit: eutB (HDIA_3564); ethanolamine ammonia-lyase small subunit: eutC (HDIA_3565).
- 2-Acyl-sn-glycero-3-phosphoethanolamine => Phosphatidylethanolamine. Acyl-[acyl-carrier protein] + 2-Acyl-sn-glycero-3-phosphoethanolamine <=> Acyl-carrier protein + Phosphatidylethanolamine (R04864, EC 2.3.1.40). Catalysed by acyl-[acyl-carrier-protein]-phospholipid O-acyltransferase / long-chain-fatty-acid--[acyl-carrier-protein] ligase: aas (HDIA_4842).
- CDP-diacylglycerol => Phosphatidylglycerophosphate. CDP-diacylglycerol + sn-Glycerol 3-phosphate <=> CMP + Phosphatidylglycerophosphate (R01801, EC 2.7.8.5). Catalysed by CDP-diacylglycerol---glycerol-3-phosphate 3-phosphatidyltransferase: pgsA (HDIA_3500).
- CDP-diacylglycerol + Phosphatidylglycerol => Cardiolipin. Phosphatidylglycerol + CDP-diacylglycerol <=> Cardiolipin + CMP (R02030, EC 2.7.8.41). Catalysed by cardiolipin synthase (CMP-forming): pgsA2 (HDIA_2780).
- CDP-diacylglycerol => Phosphatidylcholine. CDP-diacylglycerol + Choline <=> CMP + Phosphatidylcholine (R05794, EC 2.7.8.24). Catalysed by phosphatidylcholine synthase: pcs (HDIA_2460).

[Other genes on the map]
- HDIA_4062: lysophospholipase L2 [K01048; EC 3.1.1.5]

[Modules complete in this genome]
- Phosphatidylcholine (PC) biosynthesis, PE => PC (M00091)
- Phosphatidylethanolamine (PE) biosynthesis, PA => PS => PE (M00093)
